EMBL GEMs Pseudoruegeria aquimaris CECT 7680: Methionine Metabolism
Organism: Pseudoruegeria aquimaris CECT 7680
15 reactions and 13 genes.
The model file names no subsystems; reactions are grouped by the subsystem or pathway that their identifiers have in BiGG, VMH, KEGG or MetaCyc, so a group may be only a fragment of its pathway.

1. Homoserine O trans acetylase, EC 2.3.1.31
   Acetyl-CoA + L-Homoserine ⇌ Coenzyme A + O Acetyl L homoserine  (cytosol)
   Genes: WP_085867221.1 or WP_085868143.1

2. O acetylhomoserine  thiol  lyase, EC 2.5.1.49
   Hydrogen sulfide + O Acetyl L homoserine → Acetate + H+ + L-Homocysteine  (cytosol)
   Genes: WP_085868143.1

3. Adenosylhomocysteinase, EC 3.3.1.1
   S-Adenosyl-L-homocysteine + H2O ⇌ Adenosine + L-Homocysteine  (cytosol)
   Genes: WP_085867562.1

4. Homocysteine S-methyltransferase, EC 2.1.1.10
   S-Adenosyl-L-methionine + L-Homocysteine → S-Adenosyl-L-homocysteine + H+ + L-Methionine  (cytosol)
   Genes: WP_085867940.1

5. Methionine adenosyltransferase, EC 2.5.1.6
   ATP + H2O + L-Methionine → S-Adenosyl-L-methionine + Phosphate + Diphosphate  (cytosol)
   Genes: WP_085869896.1

6. Methionine g lyase, EC 4.4.1.11
   H2O + L-Methionine → 2-Oxobutanoate + Ammonium + Methanethiol  (cytosol)
   Genes: WP_085867171.1

7. Methionine oxidation (spontaneous)
   Hydrogen peroxide + L-Methionine → H2O + L-Methionine Sulfoxide  (cytosol)
   Genes: none (spontaneous)

8. L-methionine-S-oxide reductase, EC 1.8.4.14
   L-Methionine Sulfoxide + Reduced thioredoxin → H2O + L-Methionine + Oxidized thioredoxin  (cytosol)
   Genes: WP_085869458.1 or (WP_085867574.1 and WP_085869785.1) or (WP_085869062.1 and WP_085869785.1)

9. Methionine oxidation 2 (spontaneous)
   Hydrogen peroxide + L-Methionine → H2O + L-methionine-R-sulfoxide  (cytosol)
   Genes: none (spontaneous)

10. L-methionine-R-sulfoxide reductase, EC 1.8.4.14
   L-methionine-R-sulfoxide + Reduced thioredoxin → H2O + L-Methionine + Oxidized thioredoxin  (cytosol)
   Genes: WP_085869458.1 or (WP_085866785.1 and WP_085867574.1) or (WP_085866785.1 and WP_085869062.1)

11. Methionine synthase, EC 2.1.1.13
   5-Methyltetrahydrofolate + L-Homocysteine → H+ + L-Methionine + 5,6,7,8-Tetrahydrofolate  (cytosol)
   Genes: WP_085866673.1

12. Homoserine O-succinyltransferase, EC 2.3.1.46
   L-Homoserine + Succinyl-CoA → Coenzyme A + O-Succinyl-L-homoserine  (cytosol)
   Genes: WP_085867221.1

13. O-succinylhomoserine lyase (L-cysteine), EC 2.5.1.48
   L-Cysteine + O-Succinyl-L-homoserine → L-Cystathionine + H+ + Succinate  (cytosol)
   Genes: WP_085868143.1

14. Cystathionine b-lyase, EC 4.4.1.8
   L-Cystathionine + H2O → L-Homocysteine + Ammonium + Pyruvate  (cytosol)
   Genes: WP_085867171.1 or WP_085867976.1 or WP_085868143.1

15. O-succinylhomoserine lyase (H2S), EC 2.5.1.48
   Hydrogen sulfide + O-Succinyl-L-homoserine → H+ + L-Homocysteine + Succinate  (cytosol)
   Genes: WP_085868143.1